# Butanoate metabolism - Acetobacter sp. JWB
KEGG pathway acet00650
Organism: Acetobacter sp. JWB (Prokaryotes > Bacteria > Alphaproteobacteria > Acetobacter)
The steps and any description are KEGG's general ones. This genome's genes are matched to them by orthology.
Class: Metabolism > Carbohydrate metabolism

GABA (gamma-Aminobutyrate) shunt (module M00027, partly present):
(1) L-Glutamate => 4-Aminobutanoate. Reaction R00261. No gene is listed for this step.
(2) 4-Aminobutanoate <=> Succinate semialdehyde. 4-Aminobutanoate + 2-Oxoglutarate <=> Succinate semialdehyde + L-Glutamate (R01648, EC 2.6.1.19). Catalysed by 4-aminobutyrate aminotransferase / (S)-3-amino-2-methylpropionate transaminase / 5-aminovalerate transaminase: gabT (DS739_12325).
(3) Succinate semialdehyde => Succinate. Succinate semialdehyde + NAD+ + H2O <=> Succinate + NADH + H+ (R00713, EC 1.2.1.16). Catalysed by succinate-semialdehyde dehydrogenase / glutarate-semialdehyde dehydrogenase: DS739_00200, DS739_10990, DS739_10230. Alternatively: Succinate semialdehyde + NADP+ + H2O <=> Succinate + NADPH + H+ (R00714, EC 1.2.1.16, 1.2.1.79). Catalysed by succinate-semialdehyde dehydrogenase / glutarate-semialdehyde dehydrogenase: DS739_00200, DS739_10990, DS739_10230.

Further reactions:
- Succinate <=> Fumarate. Quinone + Succinate <=> Hydroquinone + Fumarate (R02164, EC 1.3.5.1). Catalysed by succinate dehydrogenase flavoprotein subunit: DS739_00240; succinate dehydrogenase iron-sulfur subunit: DS739_00245; succinate dehydrogenase cytochrome b subunit: sdhC (DS739_00230); succinate dehydrogenase membrane anchor subunit: sdhD (DS739_00235).
- Pyruvate => (S)-2-Acetolactate. (S)-2-Acetolactate + CO2 <=> 2 Pyruvate (R00226, EC 2.2.1.6). Catalysed by acetolactate synthase I/II/III large subunit: ilvB (DS739_09805), DS739_02055; acetolactate synthase I/III small subunit: DS739_09800.
- (S)-2-Acetolactate => (R)-Acetoin. (S)-2-Acetolactate <=> (R)-Acetoin + CO2 (R02948, EC 4.1.1.5). Catalysed by acetolactate decarboxylase: budA (DS739_02050).
- Pyruvate => Acetyl-CoA. 2 Reduced ferredoxin + Acetyl-CoA + CO2 + 2 H+ <=> 2 Oxidized ferredoxin + Pyruvate + CoA (R01196, EC 1.2.7.1). Catalysed by pyruvate-ferredoxin/flavodoxin oxidoreductase: nifJ (DS739_07635).
- Maleic acid <=> Fumarate (R01087, EC 5.2.1.1). Catalysed by maleate isomerase: DS739_11620.
- Succinyl-CoA <=> Succinate. Succinyl-CoA + Acetate <=> Acetyl-CoA + Succinate (R10343, EC 2.8.3.18). Catalysed by succinyl-CoA:acetate CoA-transferase: DS739_05600.
